A KEGG organism pathway
Organism: Parvimonas micra (Prokaryotes > Bacteria > other Bacillota > Parvimonas)
Derived from the reference map by orthology, which does not show that the pathway is active here.

[Reactions]
  L-Selenocysteine => L-Alanine + Hydrogen selenide. L-Selenocysteine + Reduced acceptor <=> Hydrogen selenide + L-Alanine + Acceptor (R03599, EC 4.4.1.16). Catalysed by cysteine desulfurase / selenocysteine lyase: NW74_06470.
  Hydrogen selenide => Selenophosphoric acid. ATP + Hydrogen selenide + H2O <=> AMP + Selenophosphoric acid + Orthophosphate (R03595, EC 2.7.9.3). Catalysed by selenide, water dikinase: NW74_03820.
  L-Seryl-tRNA(Sec) + Selenophosphoric acid => L-Selenocysteinyl-tRNA(Sec). L-Seryl-tRNA(Sec) + Selenophosphoric acid <=> L-Selenocysteinyl-tRNA(Sec) + Orthophosphate (R08219, EC 2.9.1.1). Catalysed by L-seryl-tRNA(Ser) seleniumtransferase: NW74_03815.
  L-Selenocystathionine => Selenohomocysteine. L-Selenocystathionine + H2O <=> Selenohomocysteine + Ammonia + Pyruvate (R04941, EC 4.4.1.13). Catalysed by cysteine-S-conjugate beta-lyase: NW74_04345.
  Selenohomocysteine => L-Selenomethionine. Selenohomocysteine + 5-Methyltetrahydropteroyltri-L-glutamate <=> L-Selenomethionine + Tetrahydropteroyltri-L-glutamate (R09365, EC 2.1.1.14). Catalysed by 5-methyltetrahydropteroyltriglutamate--homocysteine methyltransferase: NW74_05540.
  L-Selenomethionine => Selenomethionyl-tRNA(Met). ATP + L-Selenomethionine + tRNA(Met) <=> AMP + Diphosphate + Selenomethionyl-tRNA(Met) (R04773, EC 6.1.1.10). Catalysed by methionyl-tRNA synthetase: NW74_02650.
  Selenite => Hydrogen selenide. Hydrogen selenide + 3 NADP+ + 3 H2O <=> Selenite + 3 NADPH + 5 H+ (R03596, EC 1.8.1.9). Catalysed by thioredoxin reductase (NADPH): NW74_03520.
  Methylselenic acid => Methaneselenol. 2 NADPH + 2 H+ + Methylselenic acid <=> 2 NADP+ + 2 H2O + Methaneselenol (R09372, EC 1.8.1.9). Catalysed by thioredoxin reductase (NADPH): NW74_03520.

This pathway is Selenocompound metabolism - Parvimonas micra.
KEGG pathway pmic00450
Class: Metabolism > Metabolism of other amino acids
